Photorespiration

Organism: Oryza nivara
Source: Plant Reactome R-ONI-1119312; GO: photorespiration (GO:0009853)

Inferred computationally, by protein orthology, from the curated rice pathway; names of forms and residue numbers follow that pathway's proteins.

Part of: Metabolism and regulation

Steps (the source gives no order; links and order are inferred where one step's product is used by another):

(1) glycolate+O2 -> glyoxylate+H2O2
Inputs: glycolate
Outputs: glyoxylate
Location: peroxisomal matrix
Catalyst: GLO, (S)-2-hydroxy-acid oxidase activity (EC 1.1.3.15)
Where:
  GLO = any of ONIVA07G01370, ONIVA07G20730, ONIVA04G24820, ONIVA03G37800
Followed by: step 4, step 2

(2) serine+glyoxylate -> glycine+hydroxypyruvate
Inputs: L-Ser + glyoxylate
Outputs: hydroxypyruvate + Gly
Location: peroxisomal matrix
Catalyst: ONIVA08G21870, L-serine:glyoxylate transaminase activity (EC 2.6.1.45)
Where:
  L-Ser = L-serine
  hydroxypyruvate = 3-hydroxypyruvic acid
  Gly = glycine
Followed by: step 3

(3) hydroxypyruvate+NADH -> glycerate+NAD+
Inputs: hydroxypyruvate + NADH
Outputs: glycerate + NAD+
Location: peroxisomal matrix
Catalyst: ONIVA02G00170, hydroxypyruvate reductase (NADH) activity (EC 1.1.1.29)
Where:
  glycerate = D-glyceric acid

(4) glyoxylate+glutamate -> glycine+alpha-ketoglutarate
Inputs: L-Glu + glyoxylate
Outputs: Gly + 2OG
Location: peroxisomal matrix
Catalyst: ONIVA01G47590, glycine:2-oxoglutarate transaminase activity (EC 2.6.1.4)
Where:
  L-Glu = L-glutamic acid
  2OG = 2-oxoglutarate(2-)

(5) D-ribulose-1,5-bisphosphate+O2 -> 2-phosphoglycolate+3-phosphoglycerate
Inputs: D-ribulose-1,5-bisphosphate + O2
Outputs: 2-phosphoglycolate + 3PG
Location: chloroplast
Catalyst: RuBisCO, ribulose-bisphosphate carboxylase activity (EC 4.1.1.39)
Where:
  D-ribulose-1,5-bisphosphate = D-ribose 1,5-bisphosphate
  2-phosphoglycolate = 2-phosphoglycolic acid
  3PG = 3-phosphonato-D-glycerate(3-)
  RuBisCO = complex of rbcS, Ghost homologue of rbcL
  rbcS = any of RBCS
Followed by: step 6

(6) 2-phosphoglycolate+H2O -> glycolate+phosphate
Inputs: 2-phosphoglycolate + H2O
Outputs: glycolate + phosphate
Location: chloroplast
Catalyst: ONIVA09G03000, phosphoglycolate phosphatase activity (EC 3.1.3.18)
Where:
  glycolate = glycolic acid

(7) glycine+5,10-CH2-THF -> serine+THF
Inputs: Gly + 5,10-methylene-THF
Outputs: L-Ser + THF
Location: mitochondrial matrix
Where:
  5,10-methylene-THF = (6R)-5,10-methylenetetrahydrofolate(2-)
  THF = (6S)-5,6,7,8-tetrahydrofolate(2-)
Followed by: step 8

(8) glycine+NAD+THF -> 5,10-ch2-THF+CO2+NH3+NADH
Inputs: Gly + NAD+ + THF
Outputs: 5,10-methylene-THF + CO2 + NADH + NH3
Location: mitochondrial matrix
Catalyst: GDC, glycine dehydrogenase (decarboxylating) activity (EC 1.4.4.2)
Where:
  GDC = complex of GDC-H, ONIVA06G10450, ONIVA06G24650, ONIVA04G24830
  GDC-H = any of ONIVA03G43650, ONIVA10G17260
Followed by: step 7

(9) glycerate+ATP -> 3-phosphoglycerate+ADP
Inputs: glycerate + ATP
Outputs: ADP + 3PG
Location: chloroplast

Genes (14): ONIVA01G47590, ONIVA02G00170, ONIVA03G37800, ONIVA03G43650, ONIVA04G24820, ONIVA04G24830, ONIVA06G10450, ONIVA06G24650, ONIVA07G01370, ONIVA07G20730, ONIVA08G21870, ONIVA09G03000, ONIVA10G17260, RBCS